Coenzyme A biosynthesis in Nocardioides thalensis

Class: Cofactor biosynthesis. Proteins placed by automatic annotation (unreviewed entries).

Sub-pathway: CoA from (R)-pantothenate
Step 1 of 5: pantothenate kinase (EC 2.7.1.33). Genes: coaX (HNR19_000182, A0A853BWN3), coaA (HNR19_003362, A0A853C5B7)
  (R)-pantothenate + ATP = (R)-4'-phosphopantothenate + ADP + H(+) [RHEA:16373]
Step 3 of 5: phosphopantothenoylcysteine decarboxylase (EC 4.1.1.36); phosphopantothenate--cysteine ligase (CTP) (EC 6.3.2.5). Genes: coaBC (HNR19_002248, A0A853BZZ6)
  N-[(R)-4-phosphopantothenoyl]-L-cysteine + H(+) = (R)-4'-phosphopantetheine + CO2 [RHEA:16793]
  (R)-4'-phosphopantothenate + L-cysteine + CTP = N-[(R)-4-phosphopantothenoyl]-L-cysteine + CMP + diphosphate + H(+) [RHEA:19397]
Step 4 of 5: pantetheine-phosphate adenylyltransferase (EC 2.7.7.3). Genes: coaD (HNR19_001439, A0A853C0M2)
  (R)-4'-phosphopantetheine + ATP + H(+) = 3'-dephospho-CoA + diphosphate [RHEA:19801]
Step 5 of 5: dephospho-CoA kinase (EC 2.7.1.24). Genes: coaE (HNR19_001750, A0A853C2Y8)
  3'-dephospho-CoA + ATP = ADP + CoA + H(+) [RHEA:18245]
